A KEGG organism pathway
Organism: Pezoporus occidentalis (night parrot) (Eukaryotes > Animals > Birds > Psittaciformes)
Derived from the reference map by orthology, which does not show that the pathway is active here.
Only part of this genome's gene assignments is listed here.

Interactions and regulation (reference wiring, genes placed by orthology)
- TNFRSF1A activates TRADD.
- TRADD activates TRAF2.
- TRAF2 indirectly activates MTOR, MAPK8/MAPK10/MAPK9 and CHUK/IKBKB.
- MTOR inhibits IRS1.
- CHUK/IKBKB phosphorylates NFKBIB/NFKBIA.
- CHUK/IKBKB inhibits IRS1 by phosphorylation.
- MAPK8/MAPK10/MAPK9 inhibits IRS1 by phosphorylation.
- NFKB1 dissociates from NFKBIB/NFKBIA.
- NFKB1 induces expression of SOCS3.
- SOCS3 inhibits IRS1, LEPR and JAK2.
- LEPR activates JAK2.
- LEPR indirectly activates PPARA and STK11.
- JAK2 activates STAT3 and PTPN11/134164404 [PTPN11] by phosphorylation.
- STAT3 induces expression of SOCS3, POMC and CPT1A.
- STAT3 represses expression of PPARGC1A, AGRP and NPY.
- CPT1A is linked to ACSL5 group (ACSL5, ACSL1, ACSL6, ACSL3, ACSL4) via Acyl-CoA.
- ACSL5 group is linked to Fatty acid (relation type not given).
- PPARA induces expression of CPT1A.
- PPARA is linked to Long-chain fatty acid (relation type not given).
- STK11 activates PRKAA1 group (PRKAA1, PRKAA2, PRKAB2, PRKAB1, PRKAG2, PRKAG3, PRKAG1) by phosphorylation.
- PRKAA1 group indirectly activates SLC2A1.
- PRKAA1 group indirectly inhibits G6PC2/G6PC1.
- PRKAA1 group inhibits ACACB by phosphorylation.
- ACACB is linked to CPT1A via Malonyl-CoA.
- PRKCQ activates CHUK/IKBKB and MAPK8/MAPK10/MAPK9.
- PRKCQ is linked to Diacylglycerol (relation type not given).
- AKT1/AKT3/AKT2 is linked to N-Acylsphingosine (relation type not given).
- CD36 is linked to Fatty acid (relation type not given).
- ADIPOQ activates ADIPOR2/ADIPOR1.
- ADIPOR2/ADIPOR1 indirectly activates PPARA.
- ADIPOR2/ADIPOR1 binds APPL1.
- Calcium cation activates CAMKK2.
- CAMKK2 activates PRKAA1 group by phosphorylation.
- RXRA/RXRG is linked to 9-cis-Retinoic acid (relation type not given).

Genes
- G6PC2 (134156603): glucose-6-phosphatase [K01084; EC 3.1.3.9]
- G6PC1 (134168803): glucose-6-phosphatase [K01084; EC 3.1.3.9]
- ACSL5 (134158178): long-chain-fatty-acid---CoA ligase [K01897; EC 6.2.1.3]
- ACSL1 (134169890): long-chain-fatty-acid---CoA ligase [K01897; EC 6.2.1.3]
- ACSL6 (134173760): long-chain-fatty-acid---CoA ligase [K01897; EC 6.2.1.3]
- ACSL3 (134174172): long-chain-fatty-acid---CoA ligase [K01897; EC 6.2.1.3]
- ACSL4 (134174863): long-chain-fatty-acid---CoA ligase [K01897; EC 6.2.1.3]
- ACACB (134161963): acetyl-CoA carboxylase / biotin carboxylase 2 [K01946; EC 6.4.1.2, 6.3.4.14, 2.1.3.15]
- NFKB1 (134173046): nuclear factor NF-kappa-B p105 subunit [K02580]
- NFKBIB (134173905): NF-kappa-B inhibitor beta [K02581]
- TNFRSF1A (134163563): tumor necrosis factor receptor superfamily member 1A [K03158]
- TRADD (134158858): tumor necrosis factor receptor type 1-associated DEATH domain protein [K03171]
- TRAF2 (134162303): TNF receptor-associated factor 2 [K03173; EC 2.3.2.27]
- MAPK8 (134157610): mitogen-activated protein kinase 8/9/10 (c-Jun N-terminal kinase) [K04440; EC 2.7.11.24]
- MAPK10 (134166110): mitogen-activated protein kinase 8/9/10 (c-Jun N-terminal kinase) [K04440; EC 2.7.11.24]
- MAPK9 (134173696): mitogen-activated protein kinase 8/9/10 (c-Jun N-terminal kinase) [K04440; EC 2.7.11.24]
- JAK2 (134160478): Janus kinase 2 [K04447; EC 2.7.10.2]
- AKT1 (134168417): RAC serine/threonine-protein kinase [K04456; EC 2.7.11.1]
- AKT3 (134173394): RAC serine/threonine-protein kinase [K04456; EC 2.7.11.1]
- AKT2 (134174047): RAC serine/threonine-protein kinase [K04456; EC 2.7.11.1]
- CHUK (134155655): inhibitor of nuclear factor kappa-B kinase subunit alpha [K04467; EC 2.7.11.10]
- STAT3 (134168227): signal transducer and activator of transcription 3 [K04692]
- SOCS3 (134167633): suppressor of cytokine signaling 3 [K04696]
- NFKBIA (134166071): NF-kappa-B inhibitor alpha [K04734]
- LEPR (134166620): leptin receptor [K05062]
- POMC (134163576): proopiomelanocortin [K05228]
- AGRP (134164971): agouti related protein [K05231]
- NPY (134165594): neuropeptide Y [K05232]
- CD36 (134170539): CD36 antigen [K06259]
- PRKAA1 (134162023): 5'-AMP-activated protein kinase, catalytic alpha subunit [K07198; EC 2.7.11.31]
- PRKAA2 (134165925): 5'-AMP-activated protein kinase, catalytic alpha subunit [K07198; EC 2.7.11.31]
- PRKAB2 (134162425): 5'-AMP-activated protein kinase, regulatory beta subunit [K07199]
- PRKAB1 (134170106): 5'-AMP-activated protein kinase, regulatory beta subunit [K07199]
- PRKAG2 (134165062): 5'-AMP-activated protein kinase, regulatory gamma subunit [K07200]
- PRKAG3 (134167771): 5'-AMP-activated protein kinase, regulatory gamma subunit [K07200]
- PRKAG1 (134169768): 5'-AMP-activated protein kinase, regulatory gamma subunit [K07200]
- PPARGC1A (134172912): alpha peroxisome proliferator-activated receptor gamma coactivator 1-alpha [K07202]
- MTOR (134156626): serine/threonine-protein kinase mTOR [K07203; EC 2.7.11.1]
- IKBKB (134169145): inhibitor of nuclear factor kappa-B kinase subunit beta [K07209; EC 2.7.11.10]
- PTPN11 (134161821): tyrosine-protein phosphatase non-receptor type 11 [K07293; EC 3.1.3.48]
- 134164404: tyrosine-protein phosphatase non-receptor type 11 [K07293; EC 3.1.3.48]
- PPARA (134172113): peroxisome proliferator-activated receptor alpha [K07294]
- ADIPOQ (134165368): adiponectin [K07296]
- ADIPOR2 (134162627): adiponectin receptor [K07297]
- ADIPOR1 (134166837): adiponectin receptor [K07297]
- STK11 (134166939): serine/threonine-protein kinase 11 [K07298; EC 2.7.11.1]
- SLC2A1 (134171951): MFS transporter, SP family, solute carrier family 2 (facilitated glucose transporter), member 1 [K07299]
- CAMKK2 (134167342): calcium/calmodulin-dependent protein kinase kinase 2 [K07359; EC 2.7.11.17]
- RXRA (134175308): retinoid X receptor alpha [K08524]
- RXRG (134155235): retinoid X receptor gamma [K08526]
- APPL1 (134159600): DCC-interacting protein 13 alpha [K08733]
- CPT1A (134164453): carnitine O-palmitoyltransferase 1, liver isoform [K08765; EC 2.3.1.21]
- IRS1 (134174195): insulin receptor substrate 1 [K16172]
- PRKCQ (134166789): novel protein kinase C theta type [K18052; EC 2.7.11.13]

The pathway described above: Adipocytokine signaling pathway - Pezoporus occidentalis (night parrot)
KEGG pathway pocc04920
Class: Organismal Systems > Endocrine system
